MapMan bin: Cell wall organisation > cellulose > cellulose synthase complex (CSC) > CSC components > cellulose synthase (CesA)
Species: Citrus clementina
Database: MapMan bin assignment (PLAZA 5.0)
Identifier: 21.1.1.1.1
Parent bin: Cell wall organisation > cellulose > cellulose synthase complex (CSC) > CSC components

Genes assigned to this bin (9):
LOC18036087, LOC18053215, LOC18049131, LOC18042773, LOC18053866, LOC18054789, Ciclev10000117m.g, LOC18053865, LOC18044911
